# Glutathione metabolism - Photorhabdus thracensis
KEGG pathway ptt00480
Organism: Photorhabdus thracensis (Prokaryotes > Bacteria > Enterobacteria > Photorhabdus)
Genes are placed on KEGG's reference pathway by orthology. The organism may not use every step.
Class: Metabolism > Metabolism of other amino acids

[Glutathione biosynthesis, glutamate => glutathione (module M00118, complete in this genome)]
(1) L-Glutamate => gamma-L-Glutamyl-L-cysteine. ATP + L-Glutamate + L-Cysteine <=> ADP + Orthophosphate + gamma-L-Glutamyl-L-cysteine (R00894, EC 6.3.2.2). Catalysed by glutamate---cysteine ligase: VY86_01580.
(2) gamma-L-Glutamyl-L-cysteine => Glutathione. ATP + gamma-L-Glutamyl-L-cysteine + Glycine <=> ADP + Orthophosphate + Glutathione (R00497, EC 6.3.2.3). Catalysed by glutathione synthase: VY86_12005.

[Further reactions]
5-Oxoproline => L-Glutamate. ATP + 5-Oxoproline + 2 H2O <=> ADP + Orthophosphate + L-Glutamate (R00251, EC 3.5.2.9). Catalysed by 5-oxoprolinase (ATP-hydrolysing) subunit A: VY86_10800.
NADPH + Glutathione disulfide => NADP+ + Glutathione. 2 Glutathione + NADP+ <=> Glutathione disulfide + NADPH + H+ (R00115, EC 1.8.1.7). Catalysed by glutathione reductase (NADPH): VY86_10150.
Glutathione => Cys-Gly + L-Glutamate. Glutathione + H2O <=> Cys-Gly + L-Glutamate (R00494, EC 3.4.19.13). Catalysed by gamma-glutamyltranspeptidase / glutathione hydrolase: VY86_02510.
Cys-Gly => Glycine + L-Cysteine. Cys-Gly + H2O <=> L-Cysteine + Glycine (R00899, EC 3.4.11.1, 3.4.11.2, 3.4.11.23, 3.4.13.-). Catalysed by leucyl aminopeptidase: VY86_10630; aminopeptidase N: pepN (VY86_22165); dipeptidase D: VY86_01660; PepB aminopeptidase: VY86_00800.
Glutathione + L-Amino acid => (5-L-Glutamyl)-L-amino acid + Cys-Gly. Glutathione + L-Amino acid <=> Cys-Gly + (5-L-Glutamyl)-L-amino acid (R01262, EC 2.3.2.2). Catalysed by gamma-glutamyltranspeptidase / glutathione hydrolase: VY86_02510.
RX + Glutathione => R-S-Glutathione. RX + Glutathione <=> Halide + R-S-Glutathione (R03522, EC 2.5.1.18). Catalysed by glutathione S-transferase: VY86_15530, VY86_18580.
R-S-Glutathione => R-S-Cysteinylglycine + L-Glutamate. R-S-Glutathione + H2O <=> R-S-Cysteinylglycine + L-Glutamate (R03916, EC 2.3.2.2). Catalysed by gamma-glutamyltranspeptidase / glutathione hydrolase: VY86_02510.
R-S-Cysteinylglycine => S-Substituted L-cysteine + Glycine. R-S-Cysteinylglycine + H2O <=> S-Substituted L-cysteine + Glycine (R04951, EC 3.4.11.1, 3.4.11.2, 3.4.11.23, 3.4.13.-). Catalysed by leucyl aminopeptidase: VY86_10630; aminopeptidase N: pepN; dipeptidase D: VY86_01660; PepB aminopeptidase: VY86_00800.
NADP+ => NADPH. Isocitrate + NADP+ <=> 2-Oxoglutarate + CO2 + NADPH + H+ (R00267, EC 1.1.1.42). Catalysed by isocitrate dehydrogenase: VY86_17315.
NADP+ => NADPH. 6-Phospho-D-gluconate + NADP+ <=> D-Ribulose 5-phosphate + CO2 + NADPH + H+ (R01528, EC 1.1.1.44). Catalysed by 6-phosphogluconate dehydrogenase: VY86_15450.
NADP+ => NADPH. beta-D-Glucose 6-phosphate + NADP+ <=> D-Glucono-1,5-lactone 6-phosphate + NADPH + H+ (R02736, EC 1.1.1.363, 1.1.1.49). Catalysed by glucose-6-phosphate 1-dehydrogenase: VY86_20345.
Putrescine => Spermidine. S-Adenosylmethioninamine + Putrescine <=> 5'-Methylthioadenosine + Spermidine (R01920, EC 2.5.1.16). Catalysed by spermidine synthase: VY86_03655.
Cadaverine => Aminopropylcadaverine. S-Adenosylmethioninamine + Cadaverine <=> 5'-Methylthioadenosine + Aminopropylcadaverine (R08359, EC 2.5.1.16). Catalysed by spermidine synthase: VY86_03655.

[Modules complete in this genome]
Glutathione biosynthesis, glutamate => glutathione (M00118)
